# Lipid metabolism > glycerolipid metabolism > phosphatidate biosynthesis > diacylglycerol kinase

Organism: Marchantia polymorpha
Source: MapMan bin assignment (MapMan store resource 538)

Genes assigned to this bin (3):
- mapoly0026s0082
- mapoly0129s0020
- mapoly0002s0026

Identifier: 5.2.1.4
Parent bin: Lipid metabolism > glycerolipid metabolism > phosphatidate biosynthesis
